Organism: Cicer arietinum

Inferred computationally, by protein orthology, from the curated rice pathway; names of forms and residue numbers follow that pathway's proteins.

Steps in order:

(1) Activation of E2F:DP complex
Inputs: DP:E2F:RBR
Outputs: DP:E2F + phospho-Ca_17966
Takes place in: nucleoplasm
Catalysed by: Phospho-CDKA:CycD, cyclin-dependent protein serine/threonine kinase activity (EC 2.7.11.22)
Where:
  DP:E2F:RBR = complex of Homologues of DP transcription factor, Homologues of E2F2, Ca_17966
  Homologues of DP transcription factor = any of Ca_11214, Ca_11215
  Homologues of E2F2 = any of Ca_15178, Ca_14410
  DP:E2F = complex of Homologues of DP transcription factor, Homologues of E2F2
  phospho-Ca_17966: with phosphorylated residue
  Phospho-CDKA:CycD = complex of CycD, Homologues of Phospho-CDKA-1
  CycD = any of Homologues of CycD2-1, Homologues of CycD3-2, Homologues of CycD4-1
  Homologues of CycD2-1 = any of Ca_20028, Ca_14535
  Homologues of CycD3-2 = any of Ca_09307, Ca_05591, Ca_01561
  Homologues of CycD4-1 = any of Ca_01506, Ca_18115, Ca_12310, Ca_15004
  Homologues of Phospho-CDKA-1 = any of phospho-Ca_05199, phospho-Ca_08050
  phospho-Ca_05199: with phosphorylated residue
  phospho-Ca_08050: with phosphorylated residue

Members (sub-pathways included) (35): Ca_00807, Ca_01506, Ca_01561, Ca_03503, Ca_05156, Ca_05199, Ca_05442, Ca_05553, Ca_05591, Ca_05841, Ca_06197, Ca_06907, Ca_07759, Ca_08050, Ca_09307, Ca_10614, Ca_11214, Ca_11215, Ca_12014, Ca_12310, Ca_13209, Ca_14410, Ca_14535, Ca_15004, Ca_15178, Ca_15408, Ca_15618, Ca_17741, Ca_17966, Ca_18115, Ca_18753, Ca_20028, Ca_21695, Ca_22652, Ca_23841

Name of the pathway: G1/S transition
Plant Reactome R-CAR-9640887

Part of: Mitosis
Contains the pathways:
- Assembly of pre-replication complex (followed by: Activation of pre-replication complex)
- Activation of pre-replication complex